Organism: Aspergillus nomiae NRRL 13137. Proteins placed by automatic annotation (unreviewed entries).

Sub-pathway: L-serine from 3-phospho-D-glycerate
Step 1 of 3: phosphoglycerate dehydrogenase (EC 1.1.1.95); 2-oxoglutarate reductase (EC 1.1.1.399). Genes: ANOM_006745 (A0A0L1IS22)
  (2R)-3-phosphoglycerate + NAD(+) = 3-phosphooxypyruvate + NADH + H(+) [RHEA:12641]
  (R)-2-hydroxyglutarate + NAD(+) = 2-oxoglutarate + NADH + H(+) [RHEA:49612]
Step 2 of 3: phosphoserine transaminase (EC 2.6.1.52). Genes: ANOM_007341 (A0A0L1IWP1)
  O-phospho-L-serine + 2-oxoglutarate = 3-phosphooxypyruvate + L-glutamate [RHEA:14329]
  4-(phosphooxy)-L-threonine + 2-oxoglutarate = (R)-3-hydroxy-2-oxo-4-phosphooxybutanoate + L-glutamate [RHEA:16573]

Not placed at a step:
Other members. Genes: ANOM_008603 (A0A0L1IU68)

Pathway: L-serine biosynthesis (amino-acid biosynthesis) in Aspergillus nomiae NRRL 13137.
